Vitamin digestion and absorption - Giardia lamblia
KEGG pathway gla04977
Organism: Giardia lamblia (Eukaryotes > Protists > Metamonada > Diplomonads)
Derived from the reference map by orthology, which does not show that the pathway is active here.
Only part of this genome's gene assignments is listed here.
Class: Organismal Systems > Digestive system

Vitamins are a diverse and chemically unrelated group of organic substances that share a common feature of being essential for normal health and well-being. They catalyze numerous biochemical reactions. Because humans and other mammals cannot synthesize these compounds (except for some synthesis of niacin), they must obtain them from exogenous sources via intestinal absorption. Vitamins are classified based on their solubility in water or fat. Most of the water-soluble vitamins are transported across the small intestinal membrane by carrier-mediated mechanisms, but vitamin B12, cobalamin, is transported by a receptor-mediated mechanism. Intestinal absorption of fat-soluble vitamins requires all of the processes needed for fat absorption. After digestion, these vitamins and the products of pancreatic hydrolysis of triglycerides (TG) are emulsified by bile salts to form mixed micelles which are taken up by intestinal enterocytes and incorporated into chylomicrons (CM). CM are then secreted into the lymphatic system, and finally moves into the plasma.

[Genes]
* GL50803_0017132: MRP-like ABC transporter [K05665; EC 7.6.2.3]
